Organism: Dioscorea dumetorum
Source: MapMan bin assignment (PLAZA 5.0)

Genes assigned to this bin (2):
- DDU148G0016
- DDU914G0065

MapMan bin: RNA biosynthesis > RNA polymerase II-dependent transcription > transcription co-activation > MEDIATOR complex > regulatory kinase module > component MED12
Identifier: 15.3.4.4.4.1
Parent bin: RNA biosynthesis > RNA polymerase II-dependent transcription > transcription co-activation > MEDIATOR complex > regulatory kinase module
